A KEGG organism pathway
Organism: Citrobacter werkmanii (Prokaryotes > Bacteria > Enterobacteria > Citrobacter)
Projected from a reference pathway through KEGG orthologs, so not all of it need apply to this organism.

Reaction sequence 1:
1. Nitrate => Nitrite. Nitrite + Acceptor + H2O <=> Nitrate + Reduced acceptor (R00798, EC 1.7.99.-). Catalysed by nitrate reductase / nitrite oxidoreductase, alpha subunit: CO701_08790, CO701_10245; nitrate reductase / nitrite oxidoreductase, beta subunit: narH (CO701_08795), narH (CO701_10240); assimilatory nitrate reductase catalytic subunit: CO701_08760; nitrate reductase gamma subunit: narI (CO701_08805), narI (CO701_10230); nitrate reductase (cytochrome): CO701_06810; nitrate reductase (cytochrome), electron transfer subunit: napB (CO701_06825). Alternatively: Nitrate + Hydroquinone <=> Nitrite + Quinone + H2O (R09497, EC 1.7.5.1). Catalysed by nitrate reductase / nitrite oxidoreductase, alpha subunit: CO701_08790, CO701_10245; nitrate reductase / nitrite oxidoreductase, beta subunit: narH; nitrate reductase gamma subunit: narI. Alternatively: 2 Ferrocytochrome + Nitrate <=> 2 Ferricytochrome + Nitrite + H2O (R03071, EC 1.9.6.1). Catalysed by nitrate reductase (cytochrome): CO701_06810.
2. Nitrite => Ammonia. Ammonia + 3 NAD+ + 2 H2O <=> Nitrite + 3 NADH + 3 H+ (R00787, EC 1.7.1.15, 1.7.1.4). Catalysed by nitrite reductase [NAD(P)H]: nirD (CO701_08755); nitrite reductase (NADH) large subunit: CO701_23875; nitrite reductase (NADH) small subunit: nirD (CO701_23870). Alternatively: Ammonia + 2 H2O + 6 Ferricytochrome c <=> Nitrite + 6 Ferrocytochrome c + 6 H+ (R05712, EC 1.7.2.2). Catalysed by nitrite reductase (cytochrome c-552): nrfA (CO701_20235).

Further reactions:
Nitrite => Ammonia. Ammonia + 3 NADP+ + 2 H2O <=> Nitrite + 3 NADPH + 3 H+ (R00789, EC 1.7.1.4). Catalysed by nitrite reductase [NAD(P)H]: nirD.
Carbamoyl phosphate => Carbamate. ATP + Carbamate <=> ADP + Carbamoyl phosphate (R01395, EC 2.7.2.2). Catalysed by carbamate kinase: CO701_03030, arcC (CO701_19095).
Ammonia => L-Glutamine. ATP + L-Glutamate + Ammonia <=> ADP + Orthophosphate + L-Glutamine (R00253, EC 6.3.1.2). Catalysed by glutamine synthetase: glnA (CO701_21420).
L-Glutamate <=> Ammonia. L-Glutamate + NAD+ + H2O <=> 2-Oxoglutarate + Ammonia + NADH + H+ (R00243, EC 1.4.1.3). Catalysed by glutamate dehydrogenase (NAD(P)+): CO701_08560.
L-Glutamate <=> Ammonia. L-Glutamate + NADP+ + H2O <=> 2-Oxoglutarate + Ammonia + NADPH + H+ (R00248, EC 1.4.1.13, 1.4.1.3, 1.4.1.4). Catalysed by glutamate dehydrogenase (NAD(P)+): CO701_08560; glutamate dehydrogenase (NADP+): CO701_11830; glutamate synthase (NADPH) large chain: CO701_00435; glutamate synthase (NADPH) small chain: CO701_00430.
L-Glutamine => L-Glutamate. 2 L-Glutamate + NADP+ <=> L-Glutamine + 2-Oxoglutarate + NADPH + H+ (R00114, EC 1.4.1.13). Catalysed by glutamate synthase (NADPH) large chain: CO701_00435; glutamate synthase (NADPH) small chain: CO701_00430.
CO2 => HCO3-. HCO3- + H+ <=> CO2 + H2O (R10092, EC 4.2.1.1). Catalysed by carbonic anhydrase: CO701_17760, CO701_04290.
Hydroxylamine => Ammonia. Ammonia + NAD+ + H2O <=> Hydroxylamine + NADH + H+ (R00143, EC 1.7.99.1). Catalysed by hydroxylamine reductase: CO701_07530.

Other genes on the map:
CO701_08785: nitrate/nitrite transporter [K02575]
CO701_10250: nitrate/nitrite transporter [K02575]
CO701_08740: nitrate/bicarbonate ABC transporter substrate-binding protein [K15576]
ntrB (CO701_08745): nitrate ABC transporter, permease protein [K15577]
CO701_08750: nitrate ABC transporter ATP-binding protein [K15578; EC 7.3.2.4]

This pathway is Nitrogen metabolism - Citrobacter werkmanii.
KEGG pathway cwe00910
Class: Metabolism > Energy metabolism

Modules complete in this genome:
Assimilatory nitrate reduction, nitrate => ammonia (M00531)
Dissimilatory nitrate reduction, nitrate => ammonia (M00530)
